Pathway: Vancomycin resistance - Rubripirellula lacrimiformis
KEGG pathway rlc01502
Organism: Rubripirellula lacrimiformis (Prokaryotes > Bacteria > Planctomycetota > Rubripirellula)
Projected from a reference pathway through KEGG orthologs, so not all of it need apply to this organism.
Only part of this genome's gene assignments is listed here.
Class: Human Diseases > Drug resistance: antimicrobial

[Genes]
K227x_55620: Ddl-like protein [K01921; EC 6.3.2.4]
